# Photosynthesis > photophosphorylation > linear electron flow > ferredoxin-NADP reductase (FNR) activity

Organism: Fragaria vesca
Source: MapMan bin assignment (PLAZA 5.0)

Photosynthesis > photophosphorylation > linear electron flow > ferredoxin-NADP reductase (FNR) activity > ferredoxin-NADP oxidoreductase (1):
- FvH4_1g11730

Photosynthesis > photophosphorylation > linear electron flow > ferredoxin-NADP reductase (FNR) activity > FNR membrane-tethering (2):
- FvH4_2g07870
- FvH4_7g16190

Photosynthesis > photophosphorylation > linear electron flow > ferredoxin-NADP reductase (FNR) activity > FNR-regulatory protein (LIR1) (1):
FvH4_4g22790

Identifier: 1.1.5.2
Parent bin: Photosynthesis > photophosphorylation > linear electron flow
Child terms with annotated genes: Photosynthesis > photophosphorylation > linear electron flow > ferredoxin-NADP reductase (FNR) activity > ferredoxin-NADP oxidoreductase (1); Photosynthesis > photophosphorylation > linear electron flow > ferredoxin-NADP reductase (FNR) activity > FNR membrane-tethering (2); Photosynthesis > photophosphorylation > linear electron flow > ferredoxin-NADP reductase (FNR) activity > FNR-regulatory protein (LIR1) (1)
